EMBL GEMs Rhodanobacter spathiphylli B39: Valine, leucine and isoleucine degradation
Organism: Rhodanobacter spathiphylli B39
4 reactions and 2 genes.
The model file names no subsystems; reactions are grouped by the subsystem or pathway that their identifiers have in BiGG, VMH, KEGG or MetaCyc, so a group may be only a fragment of its pathway.

1. 3-hydroxyacyl-CoA dehydratase (3-hydroxyisobutyryl-CoA) (mitochondria), EC 4.2.1.17
   H2O + 2-Methylprop-2-enoyl-CoA -> (S)-3-Hydroxyisobutyryl-CoA  (cytosol)

2. 2 Methylprop 2 enoyl CoA  2 Methylbut 2 enoyl CoA, EC 4.2.1.17
   H2O + Trans-2-Methylbut-2-enoyl-CoA <-> (S)-3-Hydroxy-2-methylbutyryl-CoA  (cytosol)

3. 3 hydroxyacyl CoA dehydrogenase  2 Methylacetoacetyl CoA, EC 1.1.1.35
   Nicotinamide adenine dinucleotide + (S)-3-Hydroxy-2-methylbutyryl-CoA <-> H+ + Nicotinamide adenine dinucleotide - reduced + 2-Methyl-3-acetoacetyl-CoA  (cytosol)
   Genes: WP_040673414.1

4. 2-Methylacetyl-CoA thiolase, EC 2.3.1.9
   Coenzyme A + 2-Methyl-3-acetoacetyl-CoA -> Acetyl-CoA + Propanoyl-CoA  (cytosol)
   Genes: WP_007808852.1